Organism: Streptomyces pristinaespiralis ATCC 25486. Proteins placed by automatic annotation (unreviewed entries).

Other members. Genes: efp (SSDG_04372, B5HGT8)

Pathway: polypeptide chain elongation (protein biosynthesis) in Streptomyces pristinaespiralis ATCC 25486.
